Coenzyme A biosynthesis in Maribacter arcticus

Class: Cofactor biosynthesis. Proteins placed by automatic annotation (unreviewed entries).

Sub-pathway: CoA from (R)-pantothenate
Step 1 of 5: pantothenate kinase (EC 2.7.1.33). Genes: coaX (SAMN05660866_03400, A0A1T5EBG6)
  (R)-pantothenate + ATP = (R)-4'-phosphopantothenate + ADP + H(+) [RHEA:16373]
Step 3 of 5: phosphopantothenoylcysteine decarboxylase (EC 4.1.1.36); phosphopantothenate--cysteine ligase (CTP) (EC 6.3.2.5). Genes: coaBC (SAMN05660866_03184, A0A1T5DWN9)
  N-[(R)-4-phosphopantothenoyl]-L-cysteine + H(+) = (R)-4'-phosphopantetheine + CO2 [RHEA:16793]
  (R)-4'-phosphopantothenate + L-cysteine + CTP = N-[(R)-4-phosphopantothenoyl]-L-cysteine + CMP + diphosphate + H(+) [RHEA:19397]
Step 4 of 5: pantetheine-phosphate adenylyltransferase (EC 2.7.7.3). Genes: coaD (SAMN05660866_03677, A0A1T5ESP9)
  (R)-4'-phosphopantetheine + ATP + H(+) = 3'-dephospho-CoA + diphosphate [RHEA:19801]
Step 5 of 5: dephospho-CoA kinase (EC 2.7.1.24). Genes: coaE (SAMN05660866_03178, A0A1T5DWC6)
  3'-dephospho-CoA + ATP = ADP + CoA + H(+) [RHEA:18245]
